5-phospho-alpha-D-ribose 1-diphosphate biosynthesis in Abiotrophia defectiva ATCC 49176

Class: Metabolic intermediate biosynthesis. Proteins placed by automatic annotation (unreviewed entries).

Sub-pathway: 5-phospho-alpha-D-ribose 1-diphosphate from D-ribose 5-phosphate (route I)
Step 1 of 1: ribose-phosphate diphosphokinase (EC 2.7.6.1). Genes: prs (GCWU000182_000668, W1Q6A2)
  D-ribose 5-phosphate + ATP = 5-phospho-alpha-D-ribose 1-diphosphate + AMP + H(+) [RHEA:15609]

Not placed at a step:
Member: phosphopentomutase (EC 5.4.2.7). Genes: deoB (GCWU000182_000183, W1Q5F9)
  alpha-D-ribose 1-phosphate = D-ribose 5-phosphate [RHEA:18793]
  2-deoxy-alpha-D-ribose 1-phosphate = 2-deoxy-D-ribose 5-phosphate [RHEA:27658]
